Fatty acid biosynthesis in Nitrosomonas nitrosa

Class: Lipid metabolism. Proteins placed by automatic annotation (unreviewed entries).

Member: enoyl-[acyl-carrier-protein] reductase (NADH) (EC 1.3.1.9). Genes: SAMN05421880_1085 (A0A1I4NHS8)
  a 2,3-saturated acyl-[ACP] + NAD(+) = a (2E)-enoyl-[ACP] + NADH + H(+) [RHEA:10240]
Member: beta-ketoacyl-[acyl-carrier-protein] synthase III (EC 2.3.1.180). Genes: fabH (SAMN05421880_11428, A0A1I4Q8Y7)
  malonyl-[ACP] + acetyl-CoA + H(+) = 3-oxobutanoyl-[ACP] + CO2 + CoA [RHEA:12080]
Member: 3-oxoacyl-[acyl-carrier-protein] reductase (EC 1.1.1.100). Genes: SAMN05421880_11426 (A0A1I4QA77)
  a (3R)-hydroxyacyl-[ACP] + NADP(+) = a 3-oxoacyl-[ACP] + NADPH + H(+) [RHEA:17397]
Member: beta-ketoacyl-[acyl-carrier-protein] synthase I (EC 2.3.1.41); beta-ketoacyl-[acyl-carrier-protein] synthase II (EC 2.3.1.179). Genes: SAMN05421880_11424 (A0A1I4Q8R6)
  a fatty acyl-[ACP] + malonyl-[ACP] + H(+) = a 3-oxoacyl-[ACP] + holo-[ACP] + CO2 [RHEA:22836]
  (9Z)-hexadecenoyl-[ACP] + malonyl-[ACP] + H(+) = 3-oxo-(11Z)-octadecenoyl-[ACP] + holo-[ACP] + CO2 [RHEA:55040]
Other members. Genes: SAMN05421880_10712 (A0A1I4NA31), acpP (SAMN05421880_11425, A0A1I4Q9J8)
